7-cyano-7-deazaguanine biosynthesis in Pseudomonas anguilliseptica

Class: Purine metabolism. Proteins placed by automatic annotation (unreviewed entries).

Member: 6-carboxytetrahydropterin synthase (EC 4.1.2.50). Genes: SAMN05421553_4186 (A0A1H5GNY4)
  7,8-dihydroneopterin 3'-triphosphate + H2O = 6-carboxy-5,6,7,8-tetrahydropterin + triphosphate + acetaldehyde + 2 H(+) [RHEA:27966]
Member: 7-carboxy-7-deazaguanine synthase (EC 4.3.99.3). Genes: queE (SAMN05421553_3647, A0A1H5EME0)
  6-carboxy-5,6,7,8-tetrahydropterin + H(+) = 7-carboxy-7-carbaguanine + NH4(+) [RHEA:27974]
Member: 7-cyano-7-deazaguanine synthase (EC 6.3.4.20). Genes: queC (SAMN05421553_3648, A0A1H5EMS9)
  7-carboxy-7-carbaguanine + NH4(+) + 2 ATP = 7-cyano-7-carbaguanine + 2 AMP + 2 diphosphate + 2 H(+) [RHEA:27982]
